Protein modification > glycosylation > N-linked glycosylation > oligosaccharyl transferase (OST) complex > component OST4
Citrus clementina, MapMan bin assignment (PLAZA 5.0)

Identifier: 18.1.1.5.4
Parent bin: Protein modification > glycosylation > N-linked glycosylation > oligosaccharyl transferase (OST) complex

Genes assigned to this bin (1):
- LOC18044484 (dolichyl-diphosphooligosaccharide--protein glycosyltransferase subunit 4A)
